Path2Models BMID000000141554: Thiamine metabolism
Organism: Erwinia tasmaniensis Et1/99
12 reactions and 10 genes.
The model assigns no subsystems; reactions are grouped by the KEGG pathway of their KEGG reaction, so a group may be only a fragment of its pathway. Arrows are two-way because the pipeline did not curate directions.

1. glycine oxidase, EC 1.4.3.19
   2-iminoacetate ⇌ glycine  (intracellular)
   Genes: ETA_07710

2. L-cysteine:[ThiI] sulfurtransferase, EC 2.8.1.7
   L-cysteine zwitterion + [Enzyme]-cysteine ⇌ L-alanine zwitterion + [Enzyme]-S-sulfanylcysteine  (intracellular)
   Genes: ETA_10200 or ETA_18160

3. R07461
   [Enzyme]-S-sulfanylcysteine + C15813 ⇌ C15814  (intracellular)
   Genes: ETA_25240

4. ATP:4-amino-2-methyl-5-phosphomethylpyrimidine phosphotransferase, EC 2.7.4.7
   2-Methyl-4-amino-5-hydroxymethylpyrimidine diphosphate + ADP ⇌ ATP + 4-amino-2-methyl-5-phosphonatomethylpyrimidine(2-)  (intracellular)
   Genes: ETA_13040

5. ATP:4-amino-5-hydroxymethyl-2-methylpyrimidine 5-phosphotransferase, EC 2.7.1.49
   H(+) + ADP + 4-amino-2-methyl-5-phosphonatomethylpyrimidine(2-) ⇌ ATP + 4-amino-5-hydroxymethyl-2-methylpyrimidine  (intracellular)
   Genes: ETA_13040

6. R03472
   4-amino-5-hydroxymethyl-2-methylpyrimidine ⇌ 5-amino-1-(5-phosphonato-D-ribosyl)imidazol-3-ium  (intracellular)
   Genes: ETA_01710

7. 2-methyl-4-amino-5-hydroxymethylpyrimidine-diphosphate:4-methyl-5-(2-phosphoethyl)-thiazole 2-methyl-4-aminopyridine-5-methenyltransferase, EC 2.5.1.3
   H(+) + 2-Methyl-4-amino-5-hydroxymethylpyrimidine diphosphate + 4-methyl-5-(2-phosphonatooxyethyl)thiazole(2-) ⇌ diphosphate(3-) + thiamine(1+) monophosphate(2-)  (intracellular)
   Genes: ETA_01700

8. ATP:thiamin-phosphate phosphotransferase, EC 2.7.4.16
   ATP + thiamine(1+) monophosphate(2-) ⇌ ADP + Thiamine diphosphate  (intracellular)
   Genes: ETA_25290

9. Thiamin diphosphate phosphohydrolase, EC 3.6.1.15
   H2O + Thiamine diphosphate ⇌ H(+) + thiamine(1+) monophosphate(2-) + phosphate  (intracellular)
   Genes: ETA_25290

10. ATP:thiamine phosphotransferase, EC 2.7.1.89
   H(+) + thiamine(1+) monophosphate(2-) + ADP ⇌ ATP + Thiamine  (intracellular)
   Genes: ETA_20100

11. thiamin monophosphate phosphohydrolase, EC 3.1.3.-
   H2O + thiamine(1+) monophosphate(2-) ⇌ phosphate + Thiamine  (intracellular)
   Genes: ETA_20100

12. 1-Deoxy-D-xylulose-5-phosphate pyruvate-lyase (carboxylating), EC 2.2.1.7
   H(+) + pyruvate + D-glyceraldehyde 3-phosphate ⇌ CO(2) + 1-deoxy-D-xylulose 5-phosphate(2-)  (intracellular)
   Genes: ETA_25270